phaeogem Chrysoparadoxa australica: pentachlorophenol degradation
Organism: Chrysoparadoxa australica
7 reactions and 32 genes.

- 2-chloromaleylacetate + NAD(P)H + H+ -> 5-chloro-3-oxoadipate + NAD(P)+ in the cytosol. rxn06904, encoded by C_australica_Contig_2737_2_1.
- 5-chloro-3-oxoadipate -> 2-maleylacetate + chloride + H+ in the cytosol. RXN-18362, no gene assigned.
- 2-maleylacetate + NAD(P)H + H+ -> 3-oxoadipate + NAD(P)+ in the cytosol. 3-oxoadipate:NAD+ oxidoreductase, encoded by C_australica_Contig_2737_2_1.
- H+ + 2,3,5,6-tetrachlorohydroquinone + glutathione -> 2,3,5-trichloro-6-(glutathion-S-yl)-hydroquinone + chloride in the cytosol. RXN-18405, encoded by (C_australica_Contig_131_21_1) or (C_australica_Contig_10475_1_1) or (C_australica_Contig_678_5_3) or (C_australica_Contig_154_17_2) or (C_australica_Contig_1282_4_1) or (C_australica_Contig_1270_1_1) or (C_australica_Contig_170_13_1) or (C_australica_Contig_529_11_1) or (C_australica_Contig_772_4_1) or (C_australica_Contig_435_1_5) or (C_australica_Contig_37_23_3) or (C_australica_Contig_272_14_3 and C_australica_Contig_739_9_1) or (C_australica_Contig_665_4_1) or (C_australica_Contig_1360_8_1) or (C_australica_Contig_564_3_1) or (C_australica_Contig_26_16_1) or (C_australica_Contig_287_13_1) or (C_australica_Contig_443_7_3) or (C_australica_Contig_7682_2_1) or (C_australica_Contig_650_9_3) or (C_australica_Contig_443_8_2) or (C_australica_Contig_1648_1_1) or (C_australica_Contig_5354_2_1) or (C_australica_Contig_12482_1_1) or (C_australica_Contig_12402_1_1) or (C_australica_Contig_3182_1_1) or (C_australica_Contig_7487_1_1) or (C_australica_Contig_73_25_2) or (C_australica_Contig_12308_1_1).
- 2,3,5-trichloro-6-(glutathion-S-yl)-hydroquinone + glutathione -> 2,3,6-trichlorohydroquinone + glutathione disulfide + H+ in the cytosol. RXN-18406, encoded by (C_australica_Contig_564_3_1) or (C_australica_Contig_272_14_3 and C_australica_Contig_739_9_1) or (C_australica_Contig_16_15_1) or (C_australica_Contig_5354_2_1).
- 2,3,6-trichlorohydroquinone + glutathione -> 2,6-dichloro-3-(glutathion-S-yl)-hydroquinone + chloride in the cytosol. RXN-18407, encoded by (C_australica_Contig_131_21_1) or (C_australica_Contig_10475_1_1) or (C_australica_Contig_678_5_3) or (C_australica_Contig_154_17_2) or (C_australica_Contig_1282_4_1) or (C_australica_Contig_1270_1_1) or (C_australica_Contig_170_13_1) or (C_australica_Contig_529_11_1) or (C_australica_Contig_772_4_1) or (C_australica_Contig_435_1_5) or (C_australica_Contig_37_23_3) or (C_australica_Contig_272_14_3 and C_australica_Contig_739_9_1) or (C_australica_Contig_665_4_1) or (C_australica_Contig_1360_8_1) or (C_australica_Contig_564_3_1) or (C_australica_Contig_26_16_1) or (C_australica_Contig_287_13_1) or (C_australica_Contig_443_7_3) or (C_australica_Contig_7682_2_1) or (C_australica_Contig_650_9_3) or (C_australica_Contig_443_8_2) or (C_australica_Contig_1648_1_1) or (C_australica_Contig_5354_2_1) or (C_australica_Contig_12482_1_1) or (C_australica_Contig_12402_1_1) or (C_australica_Contig_3182_1_1) or (C_australica_Contig_7487_1_1) or (C_australica_Contig_73_25_2) or (C_australica_Contig_12308_1_1).
- 2,6-dichloro-3-(glutathion-S-yl)-hydroquinone + glutathione -> H+ + 2,6-dichlorohydroquinone + glutathione disulfide in the cytosol. RXN-18403, encoded by (C_australica_Contig_272_14_3 and C_australica_Contig_739_9_1) or (C_australica_Contig_564_3_1) or (C_australica_Contig_16_15_1) or (C_australica_Contig_5354_2_1).